Propanoyl-CoA degradation in Toxocara canis

Class: Metabolic intermediate metabolism. Proteins placed by automatic annotation (unreviewed entries).

Sub-pathway: succinyl-CoA from propanoyl-CoA
Step 1 of 3: propionyl-CoA carboxylase (EC 6.4.1.3). Genes: pcca-1 (Tcan_11264, A0A0B2UYS3), A0A183US11
  propanoyl-CoA + hydrogencarbonate + ATP = (S)-methylmalonyl-CoA + ADP + phosphate + H(+) [RHEA:23720]
  butanoyl-CoA + hydrogencarbonate + ATP = (2S)-ethylmalonyl-CoA + ADP + phosphate + H(+) [RHEA:59520]
